Organism: Homo sapiens

Predicted complexes listed under this subunit:
[this subunit], TMPRSS13 [hu.MAP3]
EFNA5, [this subunit], TMPRSS13 [hu.MAP3]

Subunit: GPC2